N-acetylneuraminate degradation in Demequina mangrovi

Class: Amino-sugar metabolism. Proteins placed by automatic annotation (unreviewed entries).

Sub-pathway: D-fructose 6-phosphate from N-acetylneuraminate
Step 5 of 5: glucosamine-6-phosphate deaminase (EC 3.5.99.6). Genes: nagB (SAMN05421637_1089, A0A1H6WP61)
  alpha-D-glucosamine 6-phosphate + H2O = beta-D-fructose 6-phosphate + NH4(+) [RHEA:12172]
